Tetrahydrofolate biosynthesis in Hydrocarboniphaga effusa AP103

Class: Cofactor biosynthesis. Proteins placed by automatic annotation (unreviewed entries).

Sub-pathway: 2-amino-4-hydroxy-6-hydroxymethyl-7,8-dihydropteridine diphosphate from 7,8-dihydroneopterin triphosphate
Step 3 of 4: dihydroneopterin aldolase (EC 4.1.2.25). Genes: WQQ_19740 (I7ZJ86)
  7,8-dihydroneopterin = 6-hydroxymethyl-7,8-dihydropterin + glycolaldehyde [RHEA:10540]

Sub-pathway: 7,8-dihydrofolate from 2-amino-4-hydroxy-6-hydroxymethyl-7,8-dihydropteridine diphosphate and 4-aminobenzoate
Step 1 of 2: dihydropteroate synthase (EC 2.5.1.15). Genes: WQQ_03960 (I7ZED4)
  (7,8-dihydropterin-6-yl)methyl diphosphate + 4-aminobenzoate = 7,8-dihydropteroate + diphosphate [RHEA:19949]
Step 2 of 2: tetrahydrofolate synthase (EC 6.3.2.17); dihydrofolate synthase (EC 6.3.2.12). Genes: WQQ_44980 (I8T300)
  (6S)-5,6,7,8-tetrahydrofolyl-(gamma-L-Glu)(n) + L-glutamate + ATP = (6S)-5,6,7,8-tetrahydrofolyl-(gamma-L-Glu)(n+1) + ADP + phosphate + H(+) [RHEA:10580]
  7,8-dihydropteroate + L-glutamate + ATP = 7,8-dihydrofolate + ADP + phosphate + H(+) [RHEA:23584]
  (6R)-5,10-methylenetetrahydrofolyl-(gamma-L-Glu)(n) + L-glutamate + ATP = (6R)-5,10-methylenetetrahydrofolyl-(gamma-L-Glu)(n+1) + ADP + phosphate + H(+) [RHEA:51912]
  10-formyltetrahydrofolyl-(gamma-L-Glu)(n) + L-glutamate + ATP = 10-formyltetrahydrofolyl-(gamma-L-Glu)(n+1) + ADP + phosphate + H(+) [RHEA:51904]

Sub-pathway: 5,6,7,8-tetrahydrofolate from 7,8-dihydrofolate
Step 1 of 1: dihydrofolate reductase (EC 1.5.1.3). Genes: WQQ_29620 (I8T603)
  (6S)-5,6,7,8-tetrahydrofolate + NADP(+) = 7,8-dihydrofolate + NADPH + H(+) [RHEA:15009]

Not placed at a step:
Other members. Genes: WQQ_46840 (I7Z8U1)
